AMP biosynthesis via de novo pathway in Maribacter caenipelagi

Class: Purine metabolism. Proteins placed by automatic annotation (unreviewed entries).

Sub-pathway: AMP from IMP
Step 1 of 2: adenylosuccinate synthase (EC 6.3.4.4). Genes: purA (DFQ03_2625, A0A4V6PZY6)
  IMP + L-aspartate + GTP = N(6)-(1,2-dicarboxyethyl)-AMP + GDP + phosphate + 2 H(+) [RHEA:15753]
Step 2 of 2: adenylosuccinate lyase (EC 4.3.2.2). Genes: DFQ03_1999 (A0A4V3E262)
  (2S)-2-[5-amino-1-(5-phospho-beta-D-ribosyl)imidazole-4-carboxamido]succinate = 5-amino-1-(5-phospho-beta-D-ribosyl)imidazole-4-carboxamide + fumarate [RHEA:23920]
  N(6)-(1,2-dicarboxyethyl)-AMP = fumarate + AMP [RHEA:16853]
